Organism: Paenibacillus cremeus. Proteins placed by automatic annotation (unreviewed entries).

Sub-pathway: UDP-N-acetyl-alpha-D-glucosamine from N-acetyl-alpha-D-glucosamine 1-phosphate
Step 1 of 1: UDP-N-acetylglucosamine diphosphorylase (EC 2.7.7.23); glucosamine-1-phosphate N-acetyltransferase (EC 2.3.1.157). Genes: glmU (FPZ49_27390, A0A559K3V1)
  N-acetyl-alpha-D-glucosamine 1-phosphate + UTP + H(+) = UDP-N-acetyl-alpha-D-glucosamine + diphosphate [RHEA:13509]
  alpha-D-glucosamine 1-phosphate + acetyl-CoA = N-acetyl-alpha-D-glucosamine 1-phosphate + CoA + H(+) [RHEA:13725]

Pathway: UDP-N-acetyl-alpha-D-glucosamine biosynthesis (nucleotide-sugar biosynthesis) in Paenibacillus cremeus.
